Organism: Sus scrofa

Inferred computationally, by protein orthology, from the curated human pathway; names of forms and residue numbers follow that pathway's proteins.

Steps, following the curated links (steps without a link are placed after those that make their inputs):

Step 1. ACSS3 ligates CoA to CH3COO-
ATP + CoA + CH3COO- -> AMP + Ac-CoA + PPi
Takes place in: mitochondrial matrix
Catalysed by: ACSS3, acetyl-CoA synthetase activity (EC 6.2.1.1)
Where:
  CoA = coenzyme A(4-)
  CH3COO- = acetate
  Ac-CoA = acetyl-CoA(4-)
References, PMID: 17762044
Next: step 2

Step 2. 2 acetyl-CoA <=> acetoacetyl-CoA + CoA
2 Ac-CoA -> CoA + ACA-CoA
Takes place in: mitochondrial matrix
Catalysed by: ACAT1 tetramer, acetyl-CoA C-acetyltransferase activity (EC 2.3.1.9)
Where:
  ACA-CoA = acetoacetyl-CoA(4-)
  ACAT1 tetramer = complex of 4 ACAT1(35-427)
References, PMID: 3709573
Next: step 3

Step 3. acetoacetyl-CoA+acetyl-CoA => HMG-CoA + CoASH
ACA-CoA + Ac-CoA -> CoA + HMG CoA
Takes place in: mitochondrial matrix
Catalysed by: HMGCS2, hydroxymethylglutaryl-CoA synthase activity (EC 2.3.3.10)
Where:
  HMG CoA = (3S)-3-hydroxy-3-methylglutaryl-CoA
References, PMID: 11479731
Next: step 4

Step 4. HMG CoA => acetoacetic acid + acetyl CoA
HMG CoA -> Ac-CoA + ACA
Takes place in: mitochondrial matrix
Catalysed by: HMGCL dimer, hydroxymethylglutaryl-CoA lyase activity (EC 4.1.3.4)
Where:
  ACA = acetoacetic acid
  HMGCL dimer = complex of 2 HMGCL
References, PMID: 8440722
Next: step 5

Step 5. Reduction of Acetoacetate to beta-Hydroxybutyrate
NADH + H+ + ACA -> bHBA + NAD
Takes place in: mitochondrial matrix
Catalysed by: BDH1 tetramer, 3-hydroxybutyrate dehydrogenase activity (EC 1.1.1.30)
Where:
  bHBA = (R)-3-hydroxybutyric acid
  BDH1 tetramer = complex of 4 BDH1
References, PMID: 1639787

Step 6. BDH2 dehydrogenates 3HBA
NAD + 3HBA -> ACA + H+ + NADH
Takes place in: cytosol
Catalysed by: BDH2 tetramer, 3-hydroxybutyrate dehydrogenase activity (EC 1.1.1.30)
Where:
  3HBA = (R)-3-hydroxybutyrate
  BDH2 tetramer = complex of 4 BDH2
References, PMID: 16380372
Next: step 7

Step 7. AACS ligates CoA-SH to ACA, forming ACA-CoA
ACA + ATP + CoA-SH -> PPi + AMP + ACA-CoA
Takes place in: cytosol
Catalysed by: AACS, acetoacetate-CoA ligase activity (EC 6.2.1.16)
Where:
  CoA-SH = coenzyme A(4-)
References, PMID: 20102333, 23396451, 12623130, 7061490

Step 8. HMGCLL1:Mg2+ cleaves bHMG-CoA to Ac-CoA and ACA
HMG-CoA -> Ac-CoA + ACA
Takes place in: cytosol
Catalysed by: HMGCLL1:Mg2+, hydroxymethylglutaryl-CoA lyase activity (EC 4.1.3.4)
Where:
  HMG-CoA = (3S)-3-hydroxy-3-methylglutaryl-CoA(5-)
  HMGCLL1:Mg2+ = complex of HMGCLL1, Mg2+
References, PMID: 22847177, 22865860

Genes (8): AACS, ACAT1, ACSS3, BDH1, BDH2, HMGCL, HMGCLL1, HMGCS2

Name of the pathway: Synthesis of Ketone Bodies
Reactome R-SSC-77111; GO: ketone body biosynthetic process (GO:0046951)

Part of: Ketone body metabolism

References, PMID: 21479626